# Glycolysis / Gluconeogenesis - Corynebacterium uberis
KEGG pathway cuw00010
Organism: Corynebacterium uberis (Prokaryotes > Bacteria > Actinomycetota > Corynebacterium)
Derived from the reference map by orthology, which does not show that the pathway is active here.
Only part of this genome's gene assignments is listed here.
Class: Metabolism > Carbohydrate metabolism

## Glycolysis (Embden-Meyerhof pathway), glucose => pyruvate (module M00001, complete in this genome)
(1) alpha-D-Glucose => alpha-D-Glucose 6-phosphate. ATP + alpha-D-Glucose <=> ADP + alpha-D-Glucose 6-phosphate (R01786, EC 2.7.1.2). Catalysed by glucokinase: LH390_07730, LH390_09835. Alternatively: Polyphosphate + alpha-D-Glucose <=> Polyphosphate + alpha-D-Glucose 6-phosphate (R02189, EC 2.7.1.63). Catalysed by polyphosphate glucokinase: LH390_06570.
(2) alpha-D-Glucose 6-phosphate <=> D-Fructose 6-phosphate (R13199, EC 5.3.1.9). Catalysed by glucose-6-phosphate isomerase: pgi (LH390_03240).
(3) D-Fructose 6-phosphate => D-Fructose 1,6-bisphosphate. ATP + D-Fructose 6-phosphate <=> ADP + D-Fructose 1,6-bisphosphate (R00756, EC 2.7.1.11). Catalysed by ATP-dependent phosphofructokinase / diphosphate-dependent phosphofructokinase: LH390_04910.
(4) D-Fructose 1,6-bisphosphate <=> Glycerone phosphate + D-Glyceraldehyde 3-phosphate (R01068, EC 4.1.2.13). Catalysed by fructose-bisphosphate aldolase, class II: fbaA (LH390_10425).
(5) Glycerone phosphate <=> D-Glyceraldehyde 3-phosphate. D-Glyceraldehyde 3-phosphate <=> Glycerone phosphate (R01015, EC 5.3.1.1). Catalysed by triosephosphate isomerase (TIM): tpiA (LH390_06110).
(6) D-Glyceraldehyde 3-phosphate <=> 3-Phospho-D-glyceroyl phosphate. D-Glyceraldehyde 3-phosphate + Orthophosphate + NAD+ <=> 3-Phospho-D-glyceroyl phosphate + NADH + H+ (R01061, EC 1.2.1.12). Catalysed by glyceraldehyde 3-phosphate dehydrogenase (phosphorylating): gap (LH390_06120).
(7) 3-Phospho-D-glyceroyl phosphate <=> 3-Phospho-D-glycerate. ATP + 3-Phospho-D-glycerate <=> ADP + 3-Phospho-D-glyceroyl phosphate (R01512, EC 2.7.2.3). Catalysed by phosphoglycerate kinase: LH390_06115.
(8) 3-Phospho-D-glycerate <=> 2-Phospho-D-glycerate. 2-Phospho-D-glycerate <=> 3-Phospho-D-glycerate (R01518, EC 5.4.2.11). Catalysed by 2,3-bisphosphoglycerate-dependent phosphoglycerate mutase: LH390_01245.
(9) 2-Phospho-D-glycerate <=> Phosphoenolpyruvate. 2-Phospho-D-glycerate <=> Phosphoenolpyruvate + H2O (R00658, EC 4.2.1.11). Catalysed by enolase 1/2/3: eno (LH390_03770).
(10) Phosphoenolpyruvate => Pyruvate. ATP + Pyruvate <=> ADP + Phosphoenolpyruvate (R00200, EC 2.7.1.40). Catalysed by pyruvate kinase: pyk (LH390_07290).

## Gluconeogenesis, oxaloacetate => fructose-6P (module M00003, complete in this genome)
(1) Oxaloacetate => Phosphoenolpyruvate. GTP + Oxaloacetate <=> GDP + Phosphoenolpyruvate + CO2 (R00431, EC 4.1.1.32). Catalysed by phosphoenolpyruvate carboxykinase (GTP): LH390_10770. Alternatively: ITP + Oxaloacetate <=> IDP + Phosphoenolpyruvate + CO2 (R00726, EC 4.1.1.32). Catalysed by phosphoenolpyruvate carboxykinase (GTP): LH390_10770.
(2) Phosphoenolpyruvate <=> 2-Phospho-D-glycerate. Reaction R00658 (eno), as in step 9 of module M00001.
(3) 2-Phospho-D-glycerate <=> 3-Phospho-D-glycerate. Reaction R01518 (LH390_01245), as in step 8 of module M00001.
(4) 3-Phospho-D-glycerate <=> 3-Phospho-D-glyceroyl phosphate. Reaction R01512 (LH390_06115), as in step 7 of module M00001.
(5) 3-Phospho-D-glyceroyl phosphate <=> D-Glyceraldehyde 3-phosphate. Reaction R01061 (gap), as in step 6 of module M00001.
(6) D-Glyceraldehyde 3-phosphate <=> Glycerone phosphate. Reaction R01015 (tpiA), as in step 5 of module M00001.
(7) Glycerone phosphate + D-Glyceraldehyde 3-phosphate <=> D-Fructose 1,6-bisphosphate. Reaction R01068 (fbaA), as in step 4 of module M00001.
(8) D-Fructose 1,6-bisphosphate => D-Fructose 6-phosphate. D-Fructose 1,6-bisphosphate + H2O <=> D-Fructose 6-phosphate + Orthophosphate (R00762, EC 3.1.3.11). Catalysed by fructose-1,6-bisphosphatase II: glpX (LH390_03945).

## Pyruvate oxidation, pyruvate => acetyl-CoA (module M00307, complete in this genome)
(1) Pyruvate + Thiamin diphosphate => 2-(alpha-Hydroxyethyl)thiamine diphosphate. Pyruvate + Thiamin diphosphate <=> 2-(alpha-Hydroxyethyl)thiamine diphosphate + CO2 (R00014, EC 1.2.4.1). Catalysed by pyruvate dehydrogenase E1 component: aceE (LH390_07990).
(2) 2-(alpha-Hydroxyethyl)thiamine diphosphate + Enzyme N6-(lipoyl)lysine <=> [Dihydrolipoyllysine-residue acetyltransferase] S-acetyldihydrolipoyllysine + Thiamin diphosphate (R03270, EC 1.2.4.1). Catalysed by pyruvate dehydrogenase E1 component: aceE.
(3) [Dihydrolipoyllysine-residue acetyltransferase] S-acetyldihydrolipoyllysine <=> Acetyl-CoA + Enzyme N6-(dihydrolipoyl)lysine. Acetyl-CoA + Enzyme N6-(dihydrolipoyl)lysine <=> CoA + [Dihydrolipoyllysine-residue acetyltransferase] S-acetyldihydrolipoyllysine (R02569, EC 2.3.1.12). Catalysed by pyruvate dehydrogenase E2 component (dihydrolipoyllysine-residue acetyltransferase): sucB (LH390_07815).
  Alternative to steps 1-3: Pyruvate => Acetyl-CoA. Pyruvate + CoA + NAD+ <=> Acetyl-CoA + CO2 + NADH + H+ (R00209, EC 1.2.1.104). Catalysed by pyruvate dehydrogenase E1 component: aceE; dihydrolipoyl dehydrogenase: lpdA (LH390_01130); pyruvate dehydrogenase E2 component (dihydrolipoyllysine-residue acetyltransferase): sucB.
(4) Enzyme N6-(dihydrolipoyl)lysine <=> Enzyme N6-(lipoyl)lysine. Enzyme N6-(dihydrolipoyl)lysine + NAD+ <=> Enzyme N6-(lipoyl)lysine + NADH + H+ (R07618, EC 1.8.1.4). Catalysed by dihydrolipoyl dehydrogenase: lpdA.

## Further reactions
  alpha-D-Glucose <=> beta-D-Glucose (R01602, EC 5.1.3.3). Catalysed by aldose 1-epimerase: LH390_05415.
  beta-D-Glucose => beta-D-Glucose 6-phosphate. ATP + beta-D-Glucose <=> ADP + beta-D-Glucose 6-phosphate (R01600, EC 2.7.1.2). Catalysed by glucokinase: LH390_07730, LH390_09835.
  beta-D-Glucose => beta-D-Glucose 6-phosphate. Polyphosphate + beta-D-Glucose <=> Polyphosphate + beta-D-Glucose 6-phosphate (R02187, EC 2.7.1.63). Catalysed by polyphosphate glucokinase: LH390_06570.
  alpha-D-Glucose 6-phosphate <=> beta-D-Glucose 6-phosphate (R02739, EC 5.1.3.15, 5.3.1.9). Catalysed by glucose-6-phosphate 1-epimerase: LH390_08360; glucose-6-phosphate isomerase: pgi.
  alpha-D-Glucose 6-phosphate <=> beta-D-Fructose 6-phosphate (R02740, EC 5.3.1.9). Catalysed by glucose-6-phosphate isomerase: pgi.
  D-Fructose 6-phosphate <=> D-Fructose 1,6-bisphosphate. Diphosphate + D-Fructose 6-phosphate <=> Orthophosphate + D-Fructose 1,6-bisphosphate (R00764, EC 2.7.1.90). Catalysed by ATP-dependent phosphofructokinase / diphosphate-dependent phosphofructokinase: LH390_04910.
  (S)-Lactate <=> Pyruvate. (S)-Lactate + NAD+ <=> Pyruvate + NADH + H+ (R00703, EC 1.1.1.27). Catalysed by L-lactate dehydrogenase: LH390_11005.
  Salicin 6-phosphate => beta-D-Glucose 6-phosphate. Salicin 6-phosphate + H2O <=> Salicyl alcohol + beta-D-Glucose 6-phosphate (R05134, EC 3.2.1.86). Catalysed by 6-phospho-beta-glucosidase: LH390_09080.
  Arbutin 6-phosphate => beta-D-Glucose 6-phosphate. Arbutin 6-phosphate + H2O <=> Hydroquinone + beta-D-Glucose 6-phosphate (R05133, EC 3.2.1.86). Catalysed by 6-phospho-beta-glucosidase: LH390_09080.

## Modules complete in this genome
  Glycolysis, core module involving three-carbon compounds (M00002)
  Gluconeogenesis, oxaloacetate => fructose-6P (M00003)
  Glycolysis (Embden-Meyerhof pathway), glucose => pyruvate (M00001)
  Pyruvate oxidation, pyruvate => acetyl-CoA (M00307)
